Lipoprotein biosynthesis (signal peptide cleavage) in Porphyromonas gingivicanis

Class: Protein modification. Proteins placed by automatic annotation (unreviewed entries).

Other members. Genes: lspA (HQ36_06400, A0A0A2G575)
